Clusters of the STRING functional association network
Organism: Phaeobacter gallaeciensis DSM 26640

Mtb iron assimilation by chelation, and L,D-transpeptidase catalytic domain: GAL_RS17345, GAL_RS17350, GAL_RS17355, GAL_RS17360, GAL_RS17365
Mixed, incl. Histone deacetylase domain, and YqgF/RNase H-like domain: GAL_RS00200, GAL_RS22405, GAL_RS06805, GAL_RS08605, GAL_RS12245, GAL_RS17020
Mechanosensitive ion channel, and ABC-transporter extension domain: GAL_RS02200, GAL_RS02470, GAL_RS07070, GAL_RS07075, GAL_RS07080
Carbon metabolism: pckA, GAL_RS02260, GAL_RS02640, eda, edd, zwf, pgi, gap, prs, GAL_RS04675, GAL_RS04890, rpiA, tpiA, acnA, GAL_RS07640, GAL_RS07645, pdhA, GAL_RS07660, lpdA, tkt, gltA, pgl, lipA, fumC, GAL_RS10805, eno, rpiB, GAL_RS12220, glpX, GAL_RS13545, pyk, lipB, GAL_RS13955, fsa, GAL_RS14450, GAL_RS14495, rpe, GAL_RS15275, sdhA, sdhD, sdhC, mdh, sucC, GAL_RS15355, sucD, GAL_RS15365, sucA, odhB, GAL_RS15380, GAL_RS15385, lpdA-2, GAL_RS16755, GAL_RS16915, GAL_RS17440, GAL_RS17445
Citrate cycle (TCA cycle), and Protein lipoylation: GAL_RS02260, GAL_RS02640, acnA, GAL_RS07640, GAL_RS07645, pdhA, lpdA, gltA, lipA, fumC, GAL_RS10805, GAL_RS12220, lipB, GAL_RS15275, sdhA, sdhD, sdhC, mdh, sucC, GAL_RS15355, sucD, GAL_RS15365, sucA, odhB, GAL_RS15380, GAL_RS15385, lpdA-2, GAL_RS16755, GAL_RS16915, GAL_RS17445
Tricarboxylic acid cycle, and Malic enzyme activity: GAL_RS02260, GAL_RS02640, acnA, gltA, fumC, GAL_RS10805, GAL_RS12220, GAL_RS15275, sdhA, sdhD, sdhC, mdh, sucC, GAL_RS15355, sucD, GAL_RS15365, sucA, odhB, GAL_RS15380, GAL_RS15385, GAL_RS16915, GAL_RS17445
Tricarboxylic acid cycle, and Malic enzyme activity: GAL_RS02260, GAL_RS02640, acnA, gltA, fumC, GAL_RS10805, GAL_RS12220, GAL_RS15275, sdhA, sdhD, sdhC, mdh, GAL_RS16915, GAL_RS17445
Malate dehydrogenase activity, and Tricarboxylic acid cycle: gltA, fumC, GAL_RS10805, GAL_RS12220, mdh, GAL_RS17445
Succinate dehydrogenase activity: GAL_RS02260, GAL_RS15275, sdhA, sdhD, sdhC
Succinyl-CoA synthetase-like, and e3 binding domain: sucC, sucD, GAL_RS15365, sucA, odhB
acetyl-CoA biosynthetic process from pyruvate, and Dihydrolipoamide dehydrogenase: GAL_RS07640, GAL_RS07645, pdhA, lpdA, lpdA-2, GAL_RS16755
Pentose phosphate pathway, and Glycolysis / Gluconeogenesis: pckA, eda, edd, zwf, pgi, gap, prs, GAL_RS04675, GAL_RS04890, rpiA, tpiA, GAL_RS07660, tkt, pgl, eno, rpiB, glpX, GAL_RS13545, pyk, GAL_RS13955, fsa, GAL_RS14450, GAL_RS14495, rpe, GAL_RS17440
Glycolysis / Gluconeogenesis, and Pentose-phosphate shunt: pckA, eda, edd, zwf, pgi, gap, GAL_RS04890, tpiA, GAL_RS07660, tkt, pgl, eno, glpX, GAL_RS13545, pyk, GAL_RS13955, fsa, GAL_RS14450, GAL_RS14495
Glycolysis / Gluconeogenesis: pckA, gap, GAL_RS04890, tpiA, GAL_RS07660, tkt, eno, glpX, GAL_RS13545, pyk, GAL_RS13955, fsa, GAL_RS14450
Glyceraldehyde 3-phosphate dehydrogenase, C-terminal domain, and Glycolysis: gap, tpiA, GAL_RS07660, GAL_RS13545, GAL_RS14450
Ribosome: rplO, rplQ, rpsI, rplM, rpsO
Starch and sucrose metabolism, and Glucose metabolism: eda, edd, zwf, pgi, GAL_RS14495
Pentose phosphate pathway: prs, GAL_RS04675, rpiA, rpiB, rpe, GAL_RS17440
Valine, leucine and isoleucine biosynthesis, and Pyruvate dehydrogenase complex: leuB, leuD, leuC, ilvD, GAL_RS02920, leuA, GAL_RS06595, ilvN, GAL_RS06715, GAL_RS08210, cimA, GAL_RS10590, GAL_RS12455, GAL_RS12460, ilvC, GAL_RS14705, GAL_RS15155, GAL_RS16080, ilvE, GAL_RS17425, GAL_RS17430
Valine, leucine and isoleucine biosynthesis, and Pyruvate dehydrogenase complex: leuB, leuD, leuC, GAL_RS02920, leuA, ilvN, GAL_RS06715, GAL_RS08210, GAL_RS10590, GAL_RS12455, GAL_RS12460, ilvC, GAL_RS14705, GAL_RS16080
Leucine biosynthesis, and Taurine catabolic process: leuB, leuD, leuC, leuA, ilvN, GAL_RS06715, GAL_RS10590, ilvC
Lactate oxidation, and FAD-linked oxidase, C-terminal: GAL_RS02920, GAL_RS12455, GAL_RS12460, GAL_RS14705, GAL_RS16080
Valine metabolic process, and 2-isopropylmalate synthase activity: ilvD, GAL_RS06595, cimA, GAL_RS15155, ilvE
Amino-acid biosynthesis, and Phenylalanine, tyrosine and tryptophan biosynthesis: asd, GAL_RS00545, hisD, GAL_RS00940, argB, GAL_RS01945, GAL_RS02105, hisG, sseA, GAL_RS02375, dapA, hisC, GAL_RS04240, GAL_RS04575, GAL_RS04580, argD, argF, GAL_RS04880, GAL_RS05090, GAL_RS05550, GAL_RS06220, GAL_RS07520, argC, trpC, trpD, GAL_RS08070, trpE, GAL_RS08855, hisI, aroB, aroK, GAL_RS09915, argE, hisB, hisH, hisA, hisF, hisE, GAL_RS12830, hisD-2, GAL_RS13865, GAL_RS14210, trpA, trpB, GAL_RS14735, aroA, lysA, argH, dapB, GAL_RS16575, dapF, aroC, argJ, argG, GAL_RS17525, dapD, dapE
Phenylalanine, tyrosine and tryptophan biosynthesis, and Histidine biosynthetic process: GAL_RS00545, hisD, GAL_RS00940, GAL_RS01945, GAL_RS02105, hisG, sseA, GAL_RS02375, hisC, GAL_RS04240, GAL_RS04575, GAL_RS04580, GAL_RS04880, GAL_RS06220, GAL_RS07520, trpC, trpD, GAL_RS08070, trpE, GAL_RS08855, hisI, aroB, aroK, hisB, hisH, hisA, hisF, hisE, hisD-2, GAL_RS13865, GAL_RS14210, trpA, trpB, GAL_RS14735, aroA, aroC, GAL_RS17525
Phenylalanine, tyrosine and tryptophan biosynthesis: GAL_RS00545, GAL_RS00940, GAL_RS01945, sseA, GAL_RS02375, hisC, GAL_RS04240, GAL_RS04575, GAL_RS04580, GAL_RS04880, GAL_RS06220, trpC, trpD, GAL_RS08070, trpE, GAL_RS08855, aroB, aroK, GAL_RS13865, GAL_RS14210, trpA, trpB, GAL_RS14735, aroA, aroC, GAL_RS17525
Aromatic amino acid biosynthesis, and Peptidase C26: GAL_RS04575, GAL_RS04580, trpC, trpD, GAL_RS08070, trpE, aroB, aroK, trpA, trpB, GAL_RS14735, aroA, aroC, GAL_RS17525
Tryptophan biosynthesis: trpC, trpD, GAL_RS08070, trpE, trpA, trpB, GAL_RS14735
Chorismate biosynthetic process: aroB, aroK, aroA, aroC, GAL_RS17525
Small ribosomal subunit, and Ribosomal protein S13-like, H2TH: rpsM, rpsK, rpoA, rpsD, rpsB
Novobiocin biosynthesis: GAL_RS01945, hisC, GAL_RS04240, GAL_RS04880, GAL_RS06220, GAL_RS13865
Histidine biosynthetic process: hisD, GAL_RS02105, hisG, GAL_RS07520, hisI, hisB, hisH, hisA, hisF, hisE, hisD-2
Histidine biosynthesis protein, and Peptidase C26: GAL_RS07520, hisI, hisB, hisH, hisA, hisF
Lysine biosynthesis, and Arginine biosynthetic process: asd, argB, dapA, argD, argF, GAL_RS05090, GAL_RS05550, argC, GAL_RS09915, argE, GAL_RS12830, lysA, argH, dapB, GAL_RS16575, dapF, argJ, argG, dapD, dapE
Lysine biosynthetic process, and Dihydrodipicolinate synthetase family: asd, dapA, GAL_RS05090, GAL_RS05550, GAL_RS09915, GAL_RS12830, lysA, dapB, GAL_RS16575, dapF, dapD, dapE
Monobactam biosynthesis: asd, dapA, GAL_RS05090, GAL_RS05550, GAL_RS12830, dapB
Arginine biosynthetic process: argB, argD, argF, argC, argJ
Glycine, serine and threonine metabolism, and One carbon pool by folate: GAL_RS00400, GAL_RS01660, GAL_RS01665, GAL_RS02270, GAL_RS02925, GAL_RS04560, GAL_RS06255, GAL_RS06260, hemA, GAL_RS07195, GAL_RS07200, GAL_RS07205, GAL_RS07210, GAL_RS08255, GAL_RS08480, GAL_RS08485, GAL_RS08490, GAL_RS09175, GAL_RS09460, GAL_RS09745, bmt, GAL_RS10085, GAL_RS10090, GAL_RS10095, glyA, metF, GAL_RS11270, GAL_RS12770, GAL_RS12775, GAL_RS12780, GAL_RS12785, GAL_RS12870, folD, fhs, gcvP, gcvH, GAL_RS16490, GAL_RS16500, tdh, kbl
Glycine, serine and threonine metabolism, and One carbon pool by folate: GAL_RS00400, GAL_RS02270, GAL_RS02925, GAL_RS04560, GAL_RS06255, GAL_RS06260, hemA, GAL_RS07195, GAL_RS07200, GAL_RS07205, GAL_RS07210, GAL_RS09745, glyA, metF, GAL_RS11270, GAL_RS12770, GAL_RS12775, GAL_RS12780, GAL_RS12785, folD, fhs, gcvP, gcvH, GAL_RS16490, GAL_RS16500, tdh, kbl
Sarcosine oxidase activity, and FAD dependent oxidoreductase: GAL_RS02270, GAL_RS02925, GAL_RS07195, GAL_RS07200, GAL_RS07205, GAL_RS07210, GAL_RS09745, GAL_RS12770, GAL_RS12775, GAL_RS12780, GAL_RS16490, GAL_RS16500
